Organism: Aegilops tauschii
Source: MapMan bin assignment (PLAZA 5.0)

Genes assigned to this bin (4):
AET1Gv20761900, AET2Gv20381800, AET3Gv20708800, AET3Gv20738900

MapMan bin: Phytohormone action > auxin > conjugation and degradation > indole-3-acetic acid-amido synthetase
Identifier: 11.2.3.1
Parent bin: Phytohormone action > auxin > conjugation and degradation
